Lipid metabolism > lipid degradation > phospholipase activities > phospholipase A2 activities > phospholipase A2 (sPLA2)
Citrus clementina, MapMan bin assignment (PLAZA 5.0)

Identifier: 5.7.2.2.1
Parent bin: Lipid metabolism > lipid degradation > phospholipase activities > phospholipase A2 activities

Genes assigned to this bin (4):
- LOC18049603 (probable phospholipase A2 homolog 1)
- Ciclev10006603m.g
- LOC18046741 (phospholipase A2-alpha)
- LOC18055610 (probable phospholipase A2 homolog 1)
